Regulon: Sphfalx0028s0189 targets
Species: Sphagnum fallax
Database: PlantRegMap
Method: promoter scan with the factor's binding motif, no further support

Genes with the motif in their promoter (967):
Sphfalx0000s0026, Sphfalx0000s0063, Sphfalx0000s0111, Sphfalx0000s0127, Sphfalx0000s0150, Sphfalx0000s0168, Sphfalx0000s0180, Sphfalx0000s0283, Sphfalx0000s0303, Sphfalx0000s0371, Sphfalx0000s0433, Sphfalx0000s0443, Sphfalx0000s0474, Sphfalx0000s0514, Sphfalx0000s0567, Sphfalx0000s0597, Sphfalx0000s0635, Sphfalx0000s0682, Sphfalx0000s0690, Sphfalx0000s0725, Sphfalx0001s0020, Sphfalx0001s0061, Sphfalx0001s0100, Sphfalx0001s0136, Sphfalx0001s0172,
Sphfalx0001s0191, Sphfalx0001s0205, Sphfalx0001s0210, Sphfalx0001s0259, Sphfalx0001s0280, Sphfalx0001s0282, Sphfalx0001s0284, Sphfalx0001s0293, Sphfalx0001s0303, Sphfalx0001s0311, Sphfalx0001s0312, Sphfalx0001s0314, Sphfalx0001s0394, Sphfalx0001s0428, Sphfalx0002s0025, Sphfalx0002s0037, Sphfalx0002s0056, Sphfalx0002s0065, Sphfalx0002s0087, Sphfalx0002s0107, Sphfalx0002s0119, Sphfalx0002s0171, Sphfalx0002s0300, Sphfalx0002s0328, Sphfalx0002s0329,
Sphfalx0002s0377, Sphfalx0002s0385, Sphfalx0002s0395, Sphfalx0002s0408, Sphfalx0002s0438, Sphfalx0002s0439, Sphfalx0003s0022, Sphfalx0003s0026, Sphfalx0003s0027, Sphfalx0003s0029, Sphfalx0003s0070, Sphfalx0003s0074, Sphfalx0003s0117, Sphfalx0003s0147, Sphfalx0003s0151, Sphfalx0003s0191, Sphfalx0003s0195, Sphfalx0003s0222, Sphfalx0003s0242, Sphfalx0003s0246, Sphfalx0003s0259, Sphfalx0003s0263, Sphfalx0003s0325, Sphfalx0003s0329, Sphfalx0003s0338,
Sphfalx0003s0371, Sphfalx0003s0383, Sphfalx0003s0393, Sphfalx0003s0400, Sphfalx0004s0045, Sphfalx0004s0114, Sphfalx0004s0140, Sphfalx0004s0148, Sphfalx0004s0201, Sphfalx0004s0271, Sphfalx0004s0283, Sphfalx0004s0288, Sphfalx0004s0301, Sphfalx0004s0306, Sphfalx0004s0336, Sphfalx0004s0339, Sphfalx0004s0349, Sphfalx0004s0376, Sphfalx0005s0015, Sphfalx0005s0017, Sphfalx0005s0019, Sphfalx0005s0061, Sphfalx0005s0077, Sphfalx0005s0091, Sphfalx0005s0094,
Sphfalx0005s0148, Sphfalx0005s0174, Sphfalx0005s0195, Sphfalx0005s0225, Sphfalx0005s0244, Sphfalx0005s0267, Sphfalx0005s0304, Sphfalx0005s0352, Sphfalx0005s0375, Sphfalx0005s0376, Sphfalx0006s0008, Sphfalx0006s0052, Sphfalx0006s0126, Sphfalx0006s0170, Sphfalx0006s0183, Sphfalx0006s0229, Sphfalx0006s0239, Sphfalx0006s0245, Sphfalx0006s0246, Sphfalx0006s0249, Sphfalx0006s0300, Sphfalx0006s0301, Sphfalx0006s0305, Sphfalx0006s0326, Sphfalx0006s0367,
Sphfalx0006s0373, Sphfalx0006s0384, Sphfalx0007s0015, Sphfalx0007s0036, Sphfalx0007s0044, Sphfalx0007s0079, Sphfalx0007s0102, Sphfalx0007s0163, Sphfalx0007s0210, Sphfalx0007s0226, Sphfalx0007s0245, Sphfalx0007s0251, Sphfalx0007s0305, Sphfalx0008s0013, Sphfalx0008s0020, Sphfalx0008s0058, Sphfalx0008s0079, Sphfalx0008s0111, Sphfalx0008s0135, Sphfalx0008s0179, Sphfalx0008s0196, Sphfalx0008s0199, Sphfalx0008s0201, Sphfalx0008s0208, Sphfalx0008s0209,
Sphfalx0008s0231, Sphfalx0008s0246, Sphfalx0009s0033, Sphfalx0009s0037, Sphfalx0009s0073, Sphfalx0009s0130, Sphfalx0009s0144, Sphfalx0009s0162, Sphfalx0009s0186, Sphfalx0009s0212, Sphfalx0009s0215, Sphfalx0009s0288, Sphfalx0009s0305, Sphfalx0010s0055, Sphfalx0010s0056, Sphfalx0010s0087, Sphfalx0010s0101, Sphfalx0010s0143, Sphfalx0010s0148, Sphfalx0010s0228, Sphfalx0010s0243, Sphfalx0011s0004, Sphfalx0011s0028, Sphfalx0011s0050, Sphfalx0011s0051,
Sphfalx0011s0064, Sphfalx0011s0077, Sphfalx0011s0079, Sphfalx0011s0127, Sphfalx0011s0135, Sphfalx0011s0144, Sphfalx0011s0167, Sphfalx0011s0217, Sphfalx0012s0020, Sphfalx0012s0021, Sphfalx0012s0070, Sphfalx0012s0111, Sphfalx0012s0180, Sphfalx0013s0013, Sphfalx0013s0073, Sphfalx0013s0079, Sphfalx0013s0092, Sphfalx0013s0176, Sphfalx0013s0276, Sphfalx0014s0014, Sphfalx0014s0036, Sphfalx0014s0128, Sphfalx0014s0176, Sphfalx0014s0208, Sphfalx0014s0213,
Sphfalx0014s0216, Sphfalx0015s0015, Sphfalx0015s0028, Sphfalx0015s0039, Sphfalx0015s0059, Sphfalx0015s0093, Sphfalx0015s0104, Sphfalx0015s0134, Sphfalx0015s0166, Sphfalx0015s0176, Sphfalx0015s0205, Sphfalx0016s0025, Sphfalx0016s0033, Sphfalx0016s0051, Sphfalx0016s0062, Sphfalx0016s0071, Sphfalx0016s0157, Sphfalx0016s0178, Sphfalx0016s0183, Sphfalx0016s0189, Sphfalx0016s0215, Sphfalx0016s0248, Sphfalx0017s0019, Sphfalx0017s0022, Sphfalx0017s0042,
Sphfalx0017s0092, Sphfalx0017s0107, Sphfalx0017s0113, Sphfalx0017s0160, Sphfalx0017s0166, Sphfalx0017s0202, Sphfalx0017s0216, Sphfalx0018s0004, Sphfalx0018s0018, Sphfalx0018s0041, Sphfalx0018s0042, Sphfalx0018s0056, Sphfalx0018s0072, Sphfalx0018s0182, Sphfalx0018s0183, Sphfalx0018s0195, Sphfalx0018s0211, Sphfalx0018s0227, Sphfalx0019s0024, Sphfalx0019s0096, Sphfalx0019s0108, Sphfalx0019s0134, Sphfalx0019s0143, Sphfalx0019s0170, Sphfalx0019s0188,
Sphfalx0019s0205, Sphfalx0019s0208, Sphfalx0019s0210, Sphfalx0020s0020, Sphfalx0020s0075, Sphfalx0020s0145, Sphfalx0020s0165, Sphfalx0021s0071, Sphfalx0021s0137, Sphfalx0021s0141, Sphfalx0021s0178, Sphfalx0022s0017, Sphfalx0022s0047, Sphfalx0022s0095, Sphfalx0022s0110, Sphfalx0022s0115, Sphfalx0022s0127, Sphfalx0022s0190, Sphfalx0023s0017, Sphfalx0023s0032, Sphfalx0023s0087, Sphfalx0023s0088, Sphfalx0023s0102, Sphfalx0023s0141, Sphfalx0023s0147,
Sphfalx0024s0011, Sphfalx0024s0052, Sphfalx0024s0070, Sphfalx0024s0071, Sphfalx0024s0162, Sphfalx0024s0166, Sphfalx0024s0175, Sphfalx0025s0007, Sphfalx0025s0064, Sphfalx0025s0093, Sphfalx0025s0098, Sphfalx0025s0147, Sphfalx0025s0153, Sphfalx0025s0156, Sphfalx0025s0194, Sphfalx0026s0010, Sphfalx0026s0041, Sphfalx0026s0065, Sphfalx0026s0089, Sphfalx0026s0098, Sphfalx0026s0108, Sphfalx0026s0109, Sphfalx0026s0130, Sphfalx0026s0157, Sphfalx0026s0176,
Sphfalx0026s0182, Sphfalx0026s0183, Sphfalx0027s0002, Sphfalx0027s0008, Sphfalx0027s0018, Sphfalx0027s0036, Sphfalx0027s0057, Sphfalx0027s0062, Sphfalx0027s0065, Sphfalx0027s0066, Sphfalx0027s0097, Sphfalx0027s0119, Sphfalx0028s0013, Sphfalx0028s0024, Sphfalx0028s0061, Sphfalx0028s0065, Sphfalx0028s0072, Sphfalx0028s0080, Sphfalx0028s0146, Sphfalx0028s0147, Sphfalx0028s0149, Sphfalx0028s0150, Sphfalx0028s0156, Sphfalx0028s0162, Sphfalx0029s0004,
Sphfalx0029s0005, Sphfalx0029s0006, Sphfalx0029s0029, Sphfalx0029s0054, Sphfalx0029s0066, Sphfalx0029s0072, Sphfalx0029s0073, Sphfalx0029s0086, Sphfalx0029s0126, Sphfalx0029s0129, Sphfalx0029s0159, Sphfalx0029s0198, Sphfalx0029s0201, Sphfalx0030s0005, Sphfalx0030s0016, Sphfalx0030s0027, Sphfalx0030s0095, Sphfalx0030s0119, Sphfalx0030s0137, Sphfalx0030s0147, Sphfalx0031s0020, Sphfalx0031s0072, Sphfalx0031s0102, Sphfalx0031s0133, Sphfalx0032s0092,
Sphfalx0032s0112, Sphfalx0032s0126, Sphfalx0032s0152, Sphfalx0032s0154, Sphfalx0032s0163, Sphfalx0032s0192, Sphfalx0033s0016, Sphfalx0033s0018, Sphfalx0033s0035, Sphfalx0033s0065, Sphfalx0034s0021, Sphfalx0034s0038, Sphfalx0034s0058, Sphfalx0034s0059, Sphfalx0034s0064, Sphfalx0034s0161, Sphfalx0034s0173, Sphfalx0035s0024, Sphfalx0035s0099, Sphfalx0035s0105, Sphfalx0035s0108, Sphfalx0035s0140, Sphfalx0036s0037, Sphfalx0036s0056, Sphfalx0036s0091,
Sphfalx0036s0092, Sphfalx0036s0152, Sphfalx0036s0153, Sphfalx0036s0156, Sphfalx0037s0044, Sphfalx0037s0085, Sphfalx0037s0089, Sphfalx0037s0094, Sphfalx0037s0147, Sphfalx0038s0011, Sphfalx0038s0028, Sphfalx0038s0050, Sphfalx0038s0077, Sphfalx0038s0129, Sphfalx0038s0134, Sphfalx0038s0138, Sphfalx0038s0140, Sphfalx0038s0153, Sphfalx0039s0053, Sphfalx0039s0076, Sphfalx0039s0077, Sphfalx0039s0124, Sphfalx0040s0028, Sphfalx0040s0054, Sphfalx0040s0064,
Sphfalx0040s0081, Sphfalx0040s0101, Sphfalx0040s0110, Sphfalx0040s0186, Sphfalx0040s0188, Sphfalx0041s0082, Sphfalx0041s0087, Sphfalx0041s0092, Sphfalx0041s0121, Sphfalx0042s0055, Sphfalx0042s0117, Sphfalx0043s0025, Sphfalx0043s0051, Sphfalx0043s0065, Sphfalx0043s0120, Sphfalx0043s0123, Sphfalx0043s0131, Sphfalx0044s0073, Sphfalx0044s0119, Sphfalx0045s0055, Sphfalx0045s0105, Sphfalx0045s0116, Sphfalx0045s0132, Sphfalx0046s0045, Sphfalx0046s0075,
Sphfalx0047s0013, Sphfalx0047s0068, Sphfalx0047s0128, Sphfalx0047s0129, Sphfalx0047s0147, Sphfalx0048s0014, Sphfalx0048s0076, Sphfalx0048s0086, Sphfalx0048s0104, Sphfalx0048s0123, Sphfalx0049s0041, Sphfalx0049s0106, Sphfalx0049s0109, Sphfalx0049s0110, Sphfalx0049s0138, Sphfalx0050s0029, Sphfalx0050s0051, Sphfalx0050s0082, Sphfalx0050s0085, Sphfalx0050s0123, Sphfalx0051s0009, Sphfalx0051s0025, Sphfalx0051s0028, Sphfalx0051s0063, Sphfalx0051s0072,
Sphfalx0051s0073, Sphfalx0051s0076, Sphfalx0051s0091, Sphfalx0051s0095, Sphfalx0051s0099, Sphfalx0052s0088, Sphfalx0052s0125, Sphfalx0053s0027, Sphfalx0053s0078, Sphfalx0053s0087, Sphfalx0054s0041, Sphfalx0054s0082, Sphfalx0054s0085, Sphfalx0054s0100, Sphfalx0054s0109, Sphfalx0055s0008, Sphfalx0055s0078, Sphfalx0055s0091, Sphfalx0056s0001, Sphfalx0056s0012, Sphfalx0056s0054, Sphfalx0056s0059, Sphfalx0056s0060, Sphfalx0056s0075, Sphfalx0057s0011,
Sphfalx0057s0016, Sphfalx0057s0047, Sphfalx0057s0057, Sphfalx0057s0069, Sphfalx0057s0124, Sphfalx0058s0035, Sphfalx0059s0015, Sphfalx0059s0038, Sphfalx0059s0041, Sphfalx0059s0055, Sphfalx0059s0056, Sphfalx0060s0027, Sphfalx0060s0046, Sphfalx0060s0052, Sphfalx0060s0107, Sphfalx0060s0109, Sphfalx0060s0110, Sphfalx0061s0015, Sphfalx0061s0087, Sphfalx0062s0023, Sphfalx0062s0028, Sphfalx0062s0034, Sphfalx0062s0040, Sphfalx0062s0048, Sphfalx0062s0090,
Sphfalx0062s0103, Sphfalx0062s0104, Sphfalx0062s0121, Sphfalx0062s0125, Sphfalx0063s0003, Sphfalx0063s0021, Sphfalx0063s0042, Sphfalx0063s0059, Sphfalx0063s0062, Sphfalx0064s0033, Sphfalx0064s0087, Sphfalx0064s0096, Sphfalx0064s0097, Sphfalx0064s0113, Sphfalx0065s0009, Sphfalx0065s0010, Sphfalx0065s0038, Sphfalx0065s0042, Sphfalx0065s0049, Sphfalx0065s0071, Sphfalx0065s0077, Sphfalx0065s0102, Sphfalx0065s0131, Sphfalx0065s0138, Sphfalx0066s0010,
Sphfalx0066s0014, Sphfalx0066s0063, Sphfalx0066s0073, Sphfalx0067s0007, Sphfalx0067s0011, Sphfalx0067s0030, Sphfalx0068s0010, Sphfalx0068s0027, Sphfalx0068s0033, Sphfalx0068s0064, Sphfalx0068s0073, Sphfalx0068s0091, Sphfalx0068s0110, Sphfalx0069s0013, Sphfalx0069s0021, Sphfalx0069s0049, Sphfalx0069s0080, Sphfalx0070s0008, Sphfalx0070s0029, Sphfalx0070s0032, Sphfalx0070s0086, Sphfalx0071s0011, Sphfalx0071s0066, Sphfalx0071s0073, Sphfalx0072s0027,
Sphfalx0072s0046, Sphfalx0072s0050, Sphfalx0072s0051, Sphfalx0073s0039, Sphfalx0073s0071, Sphfalx0073s0092, Sphfalx0073s0093, Sphfalx0074s0020, Sphfalx0074s0030, Sphfalx0074s0041, Sphfalx0074s0079, Sphfalx0075s0015, Sphfalx0075s0046, Sphfalx0075s0054, Sphfalx0075s0065, Sphfalx0076s0028, Sphfalx0076s0030, Sphfalx0076s0058, Sphfalx0077s0042, Sphfalx0077s0077, Sphfalx0077s0097, Sphfalx0078s0018, Sphfalx0078s0042, Sphfalx0078s0047, Sphfalx0078s0051,
Sphfalx0079s0023, Sphfalx0079s0036, Sphfalx0079s0105, Sphfalx0080s0070, Sphfalx0080s0071, Sphfalx0080s0093, Sphfalx0080s0100, Sphfalx0081s0021, Sphfalx0081s0034, Sphfalx0081s0035, Sphfalx0081s0100, Sphfalx0081s0104, Sphfalx0082s0006, Sphfalx0082s0020, Sphfalx0082s0082, Sphfalx0082s0109, Sphfalx0083s0024, Sphfalx0083s0027, Sphfalx0083s0047, Sphfalx0083s0075, Sphfalx0084s0021, Sphfalx0085s0013, Sphfalx0085s0016, Sphfalx0085s0017, Sphfalx0085s0036,
Sphfalx0085s0043, Sphfalx0085s0044, Sphfalx0085s0061, Sphfalx0085s0062, Sphfalx0085s0065, Sphfalx0085s0086, Sphfalx0085s0097, Sphfalx0086s0010, Sphfalx0086s0023, Sphfalx0086s0081, Sphfalx0087s0002, Sphfalx0088s0009, Sphfalx0088s0020, Sphfalx0088s0046, Sphfalx0088s0068, Sphfalx0088s0070, Sphfalx0089s0028, Sphfalx0089s0037, Sphfalx0089s0069, Sphfalx0090s0084, Sphfalx0090s0087, Sphfalx0090s0111, Sphfalx0091s0025, Sphfalx0091s0089, Sphfalx0091s0091,
Sphfalx0092s0005, Sphfalx0092s0013, Sphfalx0092s0048, Sphfalx0092s0056, Sphfalx0092s0057, Sphfalx0093s0009, Sphfalx0093s0041, Sphfalx0093s0049, Sphfalx0093s0050, Sphfalx0093s0084, Sphfalx0094s0008, Sphfalx0094s0026, Sphfalx0094s0031, Sphfalx0094s0062, Sphfalx0094s0068, Sphfalx0095s0031, Sphfalx0095s0047, Sphfalx0096s0023, Sphfalx0096s0034, Sphfalx0096s0060, Sphfalx0096s0068, Sphfalx0097s0052, Sphfalx0097s0085, Sphfalx0098s0024, Sphfalx0098s0069,
Sphfalx0098s0071, Sphfalx0099s0016, Sphfalx0099s0019, Sphfalx0099s0026, Sphfalx0099s0039, Sphfalx0099s0048, Sphfalx0099s0063, Sphfalx0100s0018, Sphfalx0101s0005, Sphfalx0101s0010, Sphfalx0101s0045, Sphfalx0102s0094, Sphfalx0102s0095, Sphfalx0103s0015, Sphfalx0103s0076, Sphfalx0104s0039, Sphfalx0104s0076, Sphfalx0104s0078, Sphfalx0104s0079, Sphfalx0104s0082, Sphfalx0104s0084, Sphfalx0105s0039, Sphfalx0106s0067, Sphfalx0106s0071, Sphfalx0106s0081,
Sphfalx0107s0009, Sphfalx0107s0063, Sphfalx0107s0064, Sphfalx0108s0059, Sphfalx0108s0065, Sphfalx0108s0068, Sphfalx0109s0024, Sphfalx0110s0007, Sphfalx0110s0009, Sphfalx0110s0013, Sphfalx0110s0041, Sphfalx0110s0056, Sphfalx0110s0068, Sphfalx0112s0031, Sphfalx0112s0037, Sphfalx0112s0063, Sphfalx0112s0064, Sphfalx0113s0028, Sphfalx0113s0081, Sphfalx0114s0003, Sphfalx0114s0004, Sphfalx0114s0035, Sphfalx0116s0013, Sphfalx0116s0084, Sphfalx0117s0022,
Sphfalx0117s0068, Sphfalx0117s0069, Sphfalx0118s0014, Sphfalx0118s0034, Sphfalx0119s0052, Sphfalx0119s0073, Sphfalx0119s0078, Sphfalx0120s0008, Sphfalx0120s0024, Sphfalx0120s0045, Sphfalx0120s0047, Sphfalx0121s0013, Sphfalx0123s0034, Sphfalx0124s0007, Sphfalx0124s0019, Sphfalx0125s0027, Sphfalx0125s0045, Sphfalx0126s0035, Sphfalx0126s0057, Sphfalx0127s0031, Sphfalx0127s0036, Sphfalx0128s0045, Sphfalx0128s0047, Sphfalx0128s0052, Sphfalx0129s0034,
Sphfalx0131s0002, Sphfalx0131s0060, Sphfalx0132s0050, Sphfalx0133s0041, Sphfalx0134s0025, Sphfalx0135s0004, Sphfalx0135s0005, Sphfalx0135s0043, Sphfalx0135s0045, Sphfalx0136s0012, Sphfalx0136s0015, Sphfalx0136s0041, Sphfalx0138s0003, Sphfalx0138s0033, Sphfalx0138s0039, Sphfalx0138s0054, Sphfalx0141s0016, Sphfalx0141s0061, Sphfalx0142s0004, Sphfalx0142s0006, Sphfalx0143s0017, Sphfalx0143s0022, Sphfalx0143s0034, Sphfalx0144s0018, Sphfalx0145s0033,
Sphfalx0147s0027, Sphfalx0148s0032, Sphfalx0149s0012, Sphfalx0149s0016, Sphfalx0149s0034, Sphfalx0149s0036, Sphfalx0149s0042, Sphfalx0150s0027, Sphfalx0150s0031, Sphfalx0151s0005, Sphfalx0151s0020, Sphfalx0151s0024, Sphfalx0151s0042, Sphfalx0152s0018, Sphfalx0153s0012, Sphfalx0154s0002, Sphfalx0155s0006, Sphfalx0156s0009, Sphfalx0156s0029, Sphfalx0157s0004, Sphfalx0159s0015, Sphfalx0159s0022, Sphfalx0159s0036, Sphfalx0160s0018, Sphfalx0161s0019,
Sphfalx0161s0028, Sphfalx0162s0012, Sphfalx0163s0029, Sphfalx0164s0009, Sphfalx0164s0045, Sphfalx0165s0002, Sphfalx0165s0005, Sphfalx0165s0011, Sphfalx0166s0010, Sphfalx0166s0012, Sphfalx0166s0016, Sphfalx0166s0034, Sphfalx0167s0022, Sphfalx0168s0019, Sphfalx0169s0003, Sphfalx0169s0004, Sphfalx0169s0006, Sphfalx0171s0014, Sphfalx0171s0022, Sphfalx0171s0033, Sphfalx0171s0037, Sphfalx0171s0042, Sphfalx0172s0008, Sphfalx0173s0014, Sphfalx0174s0005,
Sphfalx0174s0012, Sphfalx0175s0029, Sphfalx0175s0051, Sphfalx0176s0013, Sphfalx0177s0043, Sphfalx0178s0018, Sphfalx0179s0010, Sphfalx0179s0016, Sphfalx0179s0040, Sphfalx0180s0002, Sphfalx0180s0017, Sphfalx0180s0028, Sphfalx0180s0031, Sphfalx0182s0016, Sphfalx0185s0016, Sphfalx0185s0021, Sphfalx0185s0026, Sphfalx0187s0024, Sphfalx0187s0036, Sphfalx0190s0004, Sphfalx0190s0021, Sphfalx0192s0044, Sphfalx0194s0027, Sphfalx0194s0035, Sphfalx0195s0041,
Sphfalx0197s0008, Sphfalx0197s0014, Sphfalx0198s0014, Sphfalx0199s0011, Sphfalx0199s0016, Sphfalx0199s0019, Sphfalx0200s0001, Sphfalx0200s0007, Sphfalx0200s0020, Sphfalx0201s0009, Sphfalx0201s0013, Sphfalx0201s0023, Sphfalx0201s0026, Sphfalx0201s0031, Sphfalx0202s0018, Sphfalx0202s0019, Sphfalx0202s0028, Sphfalx0204s0001, Sphfalx0204s0013, Sphfalx0204s0023, Sphfalx0211s0013, Sphfalx0211s0018, Sphfalx0213s0004, Sphfalx0213s0018, Sphfalx0213s0025,
Sphfalx0213s0031, Sphfalx0214s0029, Sphfalx0215s0038, Sphfalx0218s0016, Sphfalx0221s0005, Sphfalx0221s0006, Sphfalx0221s0012, Sphfalx0221s0019, Sphfalx0224s0019, Sphfalx0224s0020, Sphfalx0231s0002, Sphfalx0231s0007, Sphfalx0231s0026, Sphfalx0232s0001, Sphfalx0232s0008, Sphfalx0232s0028, Sphfalx0233s0006, Sphfalx0233s0008, Sphfalx0235s0015, Sphfalx0236s0005, Sphfalx0236s0010, Sphfalx0238s0015, Sphfalx0238s0018, Sphfalx0238s0036, Sphfalx0239s0017,
Sphfalx0239s0022, Sphfalx0242s0020, Sphfalx0243s0004, Sphfalx0244s0006, Sphfalx0247s0003, Sphfalx0248s0002, Sphfalx0248s0027, Sphfalx0249s0003, Sphfalx0249s0021, Sphfalx0251s0009, Sphfalx0252s0001, Sphfalx0253s0020, Sphfalx0253s0021, Sphfalx0254s0008, Sphfalx0255s0004, Sphfalx0255s0010, Sphfalx0257s0009, Sphfalx0257s0010, Sphfalx0258s0006, Sphfalx0258s0008, Sphfalx0259s0001, Sphfalx0259s0007, Sphfalx0259s0008, Sphfalx0259s0014, Sphfalx0259s0032,
Sphfalx0260s0013, Sphfalx0261s0005, Sphfalx0262s0004, Sphfalx0268s0004, Sphfalx0269s0018, Sphfalx0271s0019, Sphfalx0273s0008, Sphfalx0273s0019, Sphfalx0274s0012, Sphfalx0275s0012, Sphfalx0276s0005, Sphfalx0278s0009, Sphfalx0281s0013, Sphfalx0283s0011, Sphfalx0285s0015, Sphfalx0289s0001, Sphfalx0289s0013, Sphfalx0292s0007, Sphfalx0292s0014, Sphfalx0293s0001, Sphfalx0293s0005, Sphfalx0293s0024, Sphfalx0294s0010, Sphfalx0305s0005, Sphfalx0305s0009,
Sphfalx0305s0010, Sphfalx0306s0008, Sphfalx0312s0013, Sphfalx0313s0006, Sphfalx0313s0013, Sphfalx0315s0015, Sphfalx0321s0015, Sphfalx0324s0004, Sphfalx0326s0003, Sphfalx0326s0006, Sphfalx0326s0008, Sphfalx0328s0011, Sphfalx0331s0002, Sphfalx0335s0005, Sphfalx0336s0006, Sphfalx0338s0003, Sphfalx0338s0004, Sphfalx0341s0013, Sphfalx0341s0015, Sphfalx0342s0007, Sphfalx0342s0008, Sphfalx0342s0009, Sphfalx0347s0001, Sphfalx0348s0004, Sphfalx0348s0005,
Sphfalx0356s0006, Sphfalx0362s0004, Sphfalx0364s0004, Sphfalx0394s0005, Sphfalx0396s0003, Sphfalx0400s0001, Sphfalx0406s0006, Sphfalx0407s0004, Sphfalx0413s0003, Sphfalx0428s0004, Sphfalx0429s0003, Sphfalx0436s0004, Sphfalx0439s0004, Sphfalx0443s0003, Sphfalx0492s0001, Sphfalx0551s0001, Sphfalx0656s0001
